Galactose metabolism in Lonchura striata

Class: Carbohydrate metabolism. Proteins placed by automatic annotation (unreviewed entries).

Member: aldose 1-epimerase (EC 5.1.3.3). Genes: GALM (RLOC_00005202, A0A218UH92)
  alpha-D-glucose = beta-D-glucose [RHEA:10264]
  alpha-D-galactose = beta-D-galactose [RHEA:28675]
Member: UDP-glucose--hexose-1-phosphate uridylyltransferase (EC 2.7.7.12). Genes: GALT (RLOC_00015093, A0A218UYS8)
  alpha-D-galactose 1-phosphate + UDP-alpha-D-glucose = alpha-D-glucose 1-phosphate + UDP-alpha-D-galactose [RHEA:13989]
Member: UDP-glucose 4-epimerase (EC 5.1.3.2); UDP-N-acetylglucosamine 4-epimerase (EC 5.1.3.7). Genes: GALE (RLOC_00006626, A0A218UGC5)
  UDP-alpha-D-glucose = UDP-alpha-D-galactose [RHEA:22168]
  UDP-N-acetyl-alpha-D-glucosamine = UDP-N-acetyl-alpha-D-galactosamine [RHEA:20517]
